Anaplerotic Reactions in Gynuella sunshinyii YC6258
Subsystem of EMBL GEMs Gynuella sunshinyii YC6258, a genome-scale metabolic model of Gynuella sunshinyii YC6258. It holds 7 reactions and 8 genes.
The model file names no subsystems; reactions are grouped by the subsystem or pathway that their identifiers have in BiGG, VMH, KEGG or MetaCyc, so a group may be only a fragment of its pathway.

1. Isocitrate lyase (ICL), EC 4.1.3.1
   Isocitrate → Glyoxylate + Succinate  (cytosol)
   Genes: WP_044616979.1

2. Malate synthase (MALS), EC 2.3.3.9
   Acetyl-CoA + Glyoxylate + H2O → CoA + H+ + L-Malate  (cytosol)
   Genes: WP_044619092.1

3. Malic enzyme (NAD) (ME1), EC 1.1.1.39
   L-Malate + NAD+ → CO2 + NADH + Pyruvate  (cytosol)
   Genes: WP_044619158.1

4. Inorganic diphosphatase (PPA), EC 3.6.1.1
   H2O + Diphosphate → H+ + 2 Phosphate  (cytosol)
   Genes: WP_044616928.1 or WP_044616943.1 or WP_044617061.1

5. Inorganic triphosphatase (PPA2), EC 3.6.1.25
   H2O + Inorganic triphosphate → H+ + Phosphate + Diphosphate  (cytosol)
   Genes: WP_044616928.1

6. Phosphoenolpyruvate carboxylase (PPC), EC 4.1.1.31
   CO2 + H2O + Phosphoenolpyruvate → H+ + Oxaloacetate + Phosphate  (cytosol)
   Genes: WP_044617735.1

7. Phosphoenolpyruvate carboxykinase (PPCK), EC 4.1.1.49
   ATP + Oxaloacetate → ADP + CO2 + Phosphoenolpyruvate  (cytosol)
   Genes: WP_044618446.1

Genes: WP_044616979.1, WP_044619092.1, WP_044619158.1, WP_044616928.1, WP_044616943.1, WP_044617061.1, WP_044617735.1, WP_044618446.1